Myo-inositol degradation into D-glucuronate in Aureobasidium subglaciale EXF-2481

Class: Polyol metabolism. Proteins placed by automatic annotation (unreviewed entries).

Sub-pathway: D-glucuronate from myo-inositol
Step 1 of 1: inositol oxygenase (EC 1.13.99.1). Genes: AUEXF2481DRAFT_38634 (A0A074YQJ2)
  myo-inositol + O2 = D-glucuronate + H2O + H(+) [RHEA:23696]
